Organism: Rattus norvegicus (translated from human by orthology)

Regulation collected from pathway and interaction resources:
1. A6J4J4 acts on [this gene product] [SPIKE; PMID 17525332]
2. A0A0G2JSI8 regulates transcription of [this gene product] [HTRIdb; PMID 20610535]
3. E2f4 regulates transcription of [this gene product] [HTRIdb; PMID 17531812]
4. Binding partners, no direction known: Copg1 [HINT, HPRD, Lit-BM-17; PMID 11056392, 18356299, 33961781, 35271311, 8858162, 9482852, 9751720]; Copg2 [HINT, HPRD; PMID 11056392, 33961781, 35271311]

Target: Copz1
Identifier: A0A8I5ZKX4